One subsystem of EMBL GEMs Marinobacter persicus IBRC M 10445, a genome-scale metabolic model of Marinobacter persicus IBRC M 10445: 3 reactions and 2 genes.
The model file names no subsystems; reactions are grouped by the subsystem or pathway that their identifiers have in BiGG, VMH, KEGG or MetaCyc, so a group may be only a fragment of its pathway.

1. 2 Methylprop 2 enoyl CoA  2 Methylbut 2 enoyl CoA, EC 4.2.1.17
   H2O + Trans-2-Methylbut-2-enoyl-CoA ⇌ (S)-3-Hydroxy-2-methylbutyryl-CoA  (cytosol)
   Genes: WP_091700972.1

2. 3 hydroxyacyl CoA dehydrogenase  2 Methylacetoacetyl CoA, EC 1.1.1.35
   NAD+ + (S)-3-Hydroxy-2-methylbutyryl-CoA ⇌ H+ + NADH + 2-Methyl-3-acetoacetyl-CoA  (cytosol)

3. 2-Methylacetyl-CoA thiolase, EC 2.3.1.9
   CoA + 2-Methyl-3-acetoacetyl-CoA → Acetyl-CoA + Propanoyl-CoA  (cytosol)
   Genes: WP_091705313.1

Subsystem: Valine, leucine and isoleucine degradation